Pyrimidine metabolism in Butyricimonas sp. Marseille-P3923 (metagenomic species pangenome msp_0088)
Subsystem of Gut microbiome atlas model msp_0088, a genome-scale metabolic model of Butyricimonas sp. Marseille-P3923 (metagenomic species pangenome msp_0088). It holds 44 reactions.
The model file names no subsystems; reactions are grouped by the subsystem or pathway that their identifiers have in BiGG, VMH, KEGG or MetaCyc, so a group may be only a fragment of its pathway.

- H2O + CMP <=> ribose-5-phosphate + Cytosine in the cytosol. Cytidine-5'-monophosphate phosphoribo(deoxyribo)hydrolase (EC 3.2.2.10), no gene assigned.
- H2O + CMP => Phosphate + H+ + Cytidine in the cytosol. Cytidine-5'-monophosphate phosphohydrolase (EC 3.1.3.5, 3.1.3.5), no gene assigned.
- ATP + Cytidine => ADP + CMP in the cytosol. ATP:cytidine 5'-phosphotransferase (EC 2.7.1.48), no gene assigned.
- UTP + Cytidine => UDP + CMP in the cytosol. UTP:cytidine 5'-phosphotransferase (EC 2.7.1.48), no gene assigned.
- GTP + Cytidine => GDP + CMP in the cytosol. GTP:cytidine 5'-phosphotransferase (EC 2.7.1.48), no gene assigned.
- ITP + Cytidine => CMP + IDP in the cytosol. ITP:cytidine 5'-phosphotransferase (EC 2.7.1.48), no gene assigned.
- H2O + H+ + Cytidine => NH3 + Uridine in the cytosol. Cytidine aminohydrolase (EC 3.5.4.5), no gene assigned.
- ATP + Uridine => ADP + UMP in the cytosol. ATP:uridine 5'-phosphotransferase (EC 2.7.1.48), no gene assigned.
- ATP + UMP <=> ADP + UDP in the cytosol. ATP:nucleoside-phosphate phosphotransferase (EC 2.7.4.4, 2.7.4.14, 2.7.4.22, 2.7.4.-), no gene assigned.
- H2O + UMP => Phosphate + H+ + Uridine in the cytosol. Uridine 5'-monophosphate phosphohydrolase (EC 3.1.3.5, 3.1.3.5), no gene assigned.
- UTP + Uridine => UDP + UMP in the cytosol. UTP:uridine 5'-phosphotransferase (EC 2.7.1.48), no gene assigned.
- H+ + Orotidylic acid <=> CO2 + UMP in the cytosol. Orotidine-5'-phosphate carboxy-lyase (EC 4.1.1.23), no gene assigned.
- GTP + Uridine => GDP + UMP in the cytosol. GTP:uridine 5'-phosphotransferase (EC 2.7.1.48), no gene assigned.
- ITP + Uridine => IDP + UMP in the cytosol. ITP:uridine 5'-phosphotransferase (EC 2.7.1.48), no gene assigned.
- Phosphate + H+ + Uridine <=> Uracil + Ribose 1-phosphate in the cytosol. Uridine:orthophosphate ribosyltransferase (EC 2.4.2.2, 2.4.2.3), no gene assigned.
- Uracil + PRPP => PPi + UMP in the cytosol. UMP:pyrophosphate phosphoribosyltransferase (EC 2.4.2.9), no gene assigned.
- Phosphate + H+ + Deoxyuridine <=> Uracil + deoxyribose-1-phosphate in the cytosol. deoxyuridine:orthophosphate 2-deoxy-D-ribosyltransferase (EC 2.4.2.1, 2.4.2.4, 2.4.2.23, 2.4.2.2), no gene assigned.
- dGTP + Uridine => UMP + dGDP in the cytosol. dGTP:uridine 5'-phosphotransferase (EC 2.7.1.48), no gene assigned.
- Uridine + dUTP => UMP + dUDP in the cytosol. dUTP:uridine 5'-phosphotransferase (EC 2.7.1.48), no gene assigned.
- dGTP + Cytidine => CMP + dGDP in the cytosol. dGTP:cytidine 5'-phosphotransferase (EC 2.7.1.48), no gene assigned.
- dUTP + Cytidine => CMP + dUDP in the cytosol. dUTP:cytidine 5'-phosphotransferase (EC 2.7.1.48), no gene assigned.
- ATP + CMP <=> ADP + CDP in the cytosol. ATP:CMP phosphotransferase (EC 2.7.4.14), no gene assigned.
- ATP + NH3 + UTP <=> ADP + Phosphate + CTP + 2 H+ in the cytosol. UTP:ammonia ligase(ADP-forming) (EC 6.3.4.2), no gene assigned.
- H2O + ATP + L-Glutamine + UTP => ADP + Phosphate + L-Glutamate + CTP + 2 H+ in the cytosol. UTP:ammonia ligase(ADP-forming) (EC 6.3.4.2), no gene assigned.
- H2O + 2 ATP + L-Glutamine + H2CO3 => 2 ADP + Phosphate + L-Glutamate + H+ + Carbamoylphosphate in the cytosol. Carbon-dioxide:L-glutamine amido-ligase (ADP-forming, (EC 6.3.5.5), no gene assigned.
- L-Aspartate + Carbamoylphosphate => Phosphate + 2 H+ + N-Carbamoyl-L-aspartate in the cytosol. Carbamoyl-phosphate:L-aspartate carbamoyltransferase (EC 2.1.3.2), no gene assigned.
- H2O + S-Dihydroorotate <=> H+ + N-Carbamoyl-L-aspartate in the cytosol. (S)-Dihydroorotate amidohydrolase (EC 3.5.2.3), no gene assigned.
- H2O + 2 H+ + 3-Ureidopropanoate => CO2 + NH3 + beta-Alanine in the cytosol. N-Carbamoyl-beta-alanine amidohydrolase (EC 3.5.1.6), no gene assigned.
- ATP + dTMP <=> ADP + dTDP in the cytosol. ATP:dTMP phosphotransferase (EC 2.7.4.12, 2.7.4.9), no gene assigned.
- H2O + H+ + Deoxycytidine => NH3 + Deoxyuridine in the cytosol. Deoxycytidine aminohydrolase (EC 3.5.4.14, 3.5.4.5), no gene assigned.
- ATP + Deoxyuridine => ADP + dUMP in the cytosol. ATP:deoxyuridine 5'-phosphotransferase (EC 2.7.1.21), no gene assigned.
- H2O + dUMP => Phosphate + H+ + Deoxyuridine in the cytosol. 5'-nucleotidase (dUMP) (EC 3.1.3.5, 3.1.3.5), no gene assigned.
- H2O + 2',3'-Cyclic UMP => 3'-UMP in the cytosol. 2',3'-Cyclic UMP 3'-nucleotidohydrolase (EC 3.1.4.16), no gene assigned.
- H2O + 3'-UMP => Phosphate + H+ + Uridine in the cytosol. Uridine 3'-monophosphate phosphohydrolase (EC 3.1.3.6), no gene assigned.
- H2O + 2',3'-Cyclic CMP => 3'-CMP in the cytosol. 2',3'-Cyclic CMP 3'-nucleotidohydrolase (EC 3.1.4.16), no gene assigned.
- H2O + 3'-CMP => Phosphate + H+ + Cytidine in the cytosol. Cytidine 3'-phosphate phosphohydrolase (EC 3.1.3.6), no gene assigned.
- H2O + 2 H+ + 3-Ureidoisobutyrate => CO2 + NH3 + 3-Aminoisobutanoate in the cytosol. 3-Ureidoisobutyrate amidohydrolase (EC 3.5.1.6), no gene assigned.
- UTP + trdrd => H2O + dUTP + trdox in the cytosol. Ribonucleotide reductase: UTP (EC 1.17.4.2), no gene assigned.
- H2O + dUTP => PPi + dUMP in the cytosol. dUTP nucleotidohydrolase (EC 3.6.1.19, 3.6.1.23), no gene assigned.
- NADP + trdrd => NADPH + H+ + trdox in the cytosol. TRDR (EC 1.6.4.5, 1.8.1.9), no gene assigned.
- UDP + trdrd => H2O + dUDP + trdox in the cytosol. 2'-Deoxyuridine 5'-diphosphate:oxidized-thioredoxin (EC 1.17.4.1), no gene assigned.
- O2 + S-Dihydroorotate => H2O2 + Orotate in the cytosol. (S)-Dihydroorotate:oxygen oxidoreductase (EC 1.3.3.1, 1.3.99.11), no gene assigned.
- NADH + H+ + Orotate => NAD + S-Dihydroorotate in the cytosol. (S)-Dihydroorotate:(acceptor) oxidoreductase (EC 1.3.1.14, 1.3.99.11, 1.3.3.2), no gene assigned.
- PRPP + Orotate => PPi + Orotidylic acid in the cytosol. Orotidine-5'-phosphate:pyrophosphate phosphoribosyltransferase (EC 2.4.2.10), no gene assigned.